EMBL GEMs Crossiella equi NRRL B 24104: genome-scale metabolic model of Crossiella equi NRRL B 24104
Built automatically with CarveMe from the RefSeq genome (Machado et al. 2018, PMID 30192979).

The model has 1817 reactions, 1241 metabolites and 1114 genes. Metabolites by compartment: cytosol 861, extracellular space 191, periplasm 189.
The model file names no subsystems; reactions are grouped by the subsystem or pathway that their identifiers have in BiGG, VMH, KEGG or MetaCyc, so a group may be only a fragment of its pathway.

Subsystems (reactions, genes):
- Exchange and demand reactions: 192, 0
- Transport, Inner Membrane: 146, 93
- Cofactor and Prosthetic Group Biosynthesis: 123, 132
- Cell Envelope Biosynthesis: 113, 59
- Alternate Carbon Metabolism: 105, 134
- Transport: 104, 87
- Nucleotide Salvage Pathway: 104, 72
- Glycerophospholipid metabolism: 98, 19
- Transport, Outer Membrane Porin: 57, 2
- Membrane Lipid Metabolism: 51, 37
- Transport, extracellular: 44, 30
- Arginine and proline metabolism: 42, 47
- Inorganic Ion Transport and Metabolism: 27, 22
- Reactions with no subsystem: 24, 20
- Glycolysis / Gluconeogenesis: 23, 37
- Tyrosine, Tryptophan, and Phenylalanine Metabolism: 23, 26
- Purine and Pyrimidine Biosynthesis: 21, 25
- Methionine Metabolism: 21, 13
- Murein Recycling: 20, 16
- Oxidative Phosphorylation: 19, 41
- Valine, leucine, and isoleucine metabolism: 18, 25
- Histidine metabolism: 16, 23
- Folate Metabolism: 15, 18
- Transport, Outer Membrane: 14, 2
- Aromatic Compounds Degradation, B Ketoadipate pathway: 13, 12
- Membrane Metabolism: 13, 3
- Threonine and Lysine Metabolism: 13, 18
- Pyruvate metabolism: 12, 17
- Citric Acid Cycle: 11, 20
- Nitrogen metabolism: 11, 12
- Fatty acid synthesis: 11, 6
- Fatty Acid Metabolism: 11, 7
- Carbohydrates and related molecules: 10, 6
- Cysteine Metabolism: 10, 18
- Glycine and Serine Metabolism: 10, 20
- Pentose phosphate pathway: 10, 13
- Amino acids and related molecules: 8, 7
- Murein Biosynthesis: 8, 3
- Tyrosine metabolism: 7, 7
- Alanine and Aspartate Metabolism: 7, 12
- Redox Metabolism: 7, 10
- Aromatic Compound degradation: 7, 5
- Anaplerotic Reactions: 7, 9
- Vitamins and Cofactor Biosynthesis: 6, 5
- Amino Acid Metabolism: 6, 9
- Lysine metabolism: 6, 6
- Sterol Biosynthesis: 6, 3
- Fatty acid activation: 6, 8
- Xylan Metabolism: 6, 3
- 4 hydroxyphenylacetate catabolism: 5, 8
- Lipids: 5, 5
- Sulfur metabolism: 5, 4
- Polyprenyl Metabolism: 5, 2
- Valine, leucine and isoleucine degradation: 5, 3
- Phosphate and sulfur: 5, 2
- Glutamate metabolism: 5, 11
- TCA cycle: 4, 5
- Methylglyoxal Metabolism: 4, 11
- Other Amino Acid Metabolism: 4, 3
- Pyrimidine metabolism: 4, 3
- Fructose and mannose metabolism: 4, 5
- Central Metabolism: 4, 9
- Galactose metabolism: 4, 3
- Glycine, serine, alanine, and threonine metabolism: 4, 6
- Lipopolysaccharide Biosynthesis / Recycling: 4, 0
- Aromatic Acid Breakdown: 3, 4
- Fatty Acid Degradation: 3, 10
- Propanoate metabolism: 3, 8
- Butanoate metabolism: 3, 4
- Starch and sucrose metabolism: 3, 4
- Membrane bioenergetics: 3, 4
- Glyoxylate and dicarboxylate metabolism: 3, 5
- Glyoxylate Metabolism: 3, 3
- Mannan Metabolism: 3, 1
- Pentose and glucuronate interconversions: 3, 2
- Glycolysis: 2, 2
- Nucleotide Metabolism: 2, 2
- Purine synthesis: 2, 1
- Glycerolipid metabolism: 2, 5
- Tryptophan metabolism: 2, 5
- Purine metabolism: 2, 1
- Glycine, serine and threonine metabolism: 2, 3
- Aromatic Compounds Degradation, Toluene Pathway: 2, 2
- Riboflavin metabolism: 2, 3
- Putative Transporters: 2, 2
- Glucan Metabolism: 2, 3
- Channel-type facilitator: 2, 2
- Laminarine Metabolism: 2, 3
- Mannitol Metabolism: 2, 1
- Sugar Metabolism: 2, 2
- Biomass and maintenance functions: 2, 3
- Gluconeogenesis: 2, 4
- Cofactor Metabolism: 2, 2
- Benzoate degradation: 1, 1
- Urea cycle and metabolism of amino groups: 1, 1
- Aminosugars metabolism: 1, 1
- Carbohydrate Metabolism: 1, 0
- Nucleotides and nucleic acids: 1, 0
- Thiamine metabolism: 1, 1
- IMP Biosynthesis: 1, 3
- Ubiquinone Biosynthesis: 1, 1
- ATP-driven transport: 1, 3
- Alternate Carbon and Nitrogen source, Amines and Polyamines Metabolism: 1, 2
- Folate biosynthesis: 1, 0
- UTP/CTP de novo Synthesis: 1, 1
- Phenylacetyl-CoA pathway: 1, 3
- Methane metabolism: 1, 2
- Respiratory chain: 1, 2
- One carbon pool by folate: 1, 3
- Calvin cycle/Pentose phosphate pathway: 1, 1
- Terpenoid backbone biosynthesis: 1, 2
- Inositol phosphate metabolism: 1, 2
- 1 2 Propanediol Catabolism: 1, 1
- Inositol Metabolism: 1, 2
- NAD Metabolism: 1, 1
- Nicotinate and nicotinamide metabolism: 1, 2
- Other: 1, 0
- Glutathione metabolism: 1, 2
- Phenylalanine metabolism: 1, 5
- Respiration: 1, 1
- CoA Biosynthesis: 1, 1
- Vitamin B6 metabolism: 1, 2
- Pyridoxine Metabolism: 1, 1
- Raffinose Metabolism: 1, 1
- Alternate Carbon source: 1, 1
- Nucleotides: 1, 2
- Secondary transporters: 1, 0
- Alanine, aspartate and glutamate metabolism: 1, 1
- Oxidoreduction of electron transfer metabolites: 1, 1
- Cofactor and Prosthetic Group Metabolism: 1, 3
- UREA CYCLE: 1, 3

Biomass reaction Biomass reaction: 0.000215957 10-Formyltetrahydrofolate + 0.497466 L-Alanine + 0.000215957 S-Adenosyl-L-methionine + 0.286451 L-Arginine + 0.233442 L-Asparagine + 0.233442 L-Aspartate + 52.4155 ATP + 0.00504062 Calcium + 0.00504062 Chloride + 0.000557809 Coenzyme A + 9.68419e-05 Co2+ + 0.129292 CTP + 0.000686609 Cu2+ + 0.0886878 L-Cysteine + 0.0253397 DATP + 0.0261638 DCTP + 0.0261638 DGTP + 0.0253397 DTTP + 0.000215957 Flavin adenine dinucleotide oxidized + 0.00650293 Fe2+ + 0.00756142 Fe3+ + 0.254849 L-Glutamine + 0.254849 L-Glutamate + 0.59329 Glycine + 0.208303 GTP + 47.0666 H2O + 0.0917461 L-Histidine + 0.281354 L-Isoleucine + 0.189029 Potassium + 0.436303 L-Leucine + 0.332324 L-Lysine + 0.148832 L-Methionine + 0.00840103 Magnesium + 0.000215957 5,10-Methylenetetrahydrofolate + 0.000669178 Mn2+ + 9.68419e-05 Menaquinol 8 + 0.00177318 Nicotinamide adenine dinucleotide + 0.000432883 Nicotinamide adenine dinucleotide phosphate + 0.179414 L-Phenylalanine + 0.214074 L-Proline + 0.000215957 Pyridoxal 5'-phosphate + 0.000215957 Riboflavin + 0.208977 L-Serine + 0.004201 Sulfate + 0.000215957 5,6,7,8-Tetrahydrofolate + 0.000215957 Thiamine diphosphate + 0.245675 L-Threonine + 0.0550478 L-Tryptophan + 0.133541 L-Tyrosine + 0.0968419 Undecaprenyl-diphospho-N-acetylmuramoyl-(N-acetylglucosamine)-L-ala-D-glu-meso-2,6-diaminopimeloyl-D-ala-D-ala + 0.139553 UTP + 0.409798 L-Valine + 0.000330231 Zinc => 52.2462 ADP + 52.2462 H+ + 52.242 Phosphate + 0.749462 Diphosphate